Two-component system - Fluviispira sanaruensis
KEGG pathway sbf02020
Organism: Fluviispira sanaruensis (Prokaryotes > Bacteria > Bdellovibrionota > Fluviispira)
The steps and any description are KEGG's general ones. This genome's genes are matched to them by orthology.
Class: Environmental Information Processing > Signal transduction

## Interactions and regulation (reference wiring, genes placed by orthology)
* Key: -> activation, -| inhibition, => induced expression, =| repressed expression, --- binding, -+- dissociation, ..> indirect effect, -/- lost interaction, ... state change.
* Orthophosphate is linked to JCM31447_17720 [phoR] (relation type not given)
* JCM31447_17720 [phoR] -> JCM31447_20310 [phoB] (phosphorylation)
* D-Glucose 6-phosphate is linked to JCM31447_01360 [uhpC] (relation type not given)
* Potassium cation -> JCM31447_16190 [kdpD]

## Genes
* JCM31447_17720: hypothetical protein [K07636; EC 2.7.13.3]
* JCM31447_20310: DNA-binding response regulator [K07657]
* JCM31447_16930: phosphate ABC transporter substrate-binding protein PstS [K02040]
* JCM31447_26350: PDZ domain-containing protein [K04771; EC 3.4.21.107]
* JCM31447_14830: efflux RND transporter periplasmic adaptor subunit [K07799]
* JCM31447_14820: hypothetical protein [K07788]
* JCM31447_14810: multidrug transporter [K07789]
* JCM31447_04160: flagellin [K02406]
* JCM31447_04710: flagellin [K02406]
* JCM31447_07570: flagellin FliC [K02406]
* JCM31447_07580: flagellin FliC [K02406]
* JCM31447_11820: flagellin [K02406]
* fliC (JCM31447_11880): flagellin [K02406]
* JCM31447_20430: flagellin FliC [K02406]
* JCM31447_21090: flagellin [K02406]
* JCM31447_312100: FliA/WhiG family RNA polymerase sigma factor [K02405]
* motC (JCM31447_311600): flagellar motor protein [K02556]
* JCM31447_16190: potassium channel histidine kinase domain-containing protein/universal stress protein [K07646; EC 2.7.13.3]
* JCM31447_16220: potassium-transporting ATPase subunit KdpA [K01546]
* JCM31447_16210: K(+)-transporting ATPase subunit
* JCM31447_16200: potassium-transporting ATPase subunit KdpC [K01548]
* JCM31447_01340: cytochrome oxidase assembly protein [K02259; EC 1.17.99.9]
* JCM31447_00010: chromosomal replication initiator protein DnaA [K02313]
* JCM31447_12540: D-Ala-D-Ala dipeptidase [K08641; EC 3.4.13.22]
* JCM31447_05530: lantibiotic biosynthesis protein [K20483; EC 3.13.2.4]
* JCM31447_05540: hypothetical protein [K20484; EC 3.13.2.4]
* JCM31447_27140: anaerobic C4-dicarboxylate transporter [K07792]
* JCM31447_06380: NAD-dependent malic enzyme [K00027; EC 1.1.1.38]
* JCM31447_01360: MFS transporter family glucose-6-phosphate receptor UhpC [K07783]
* JCM31447_03840: hypothetical protein [K03563]
* ampC (JCM31447_21930): class
